# Quorum sensing - Spiractinospora alimapuensis
KEGG pathway saiu02024
Organism: Spiractinospora alimapuensis (Prokaryotes > Bacteria > Actinomycetota > Spiractinospora)
The steps and any description are KEGG's general ones. This genome's genes are matched to them by orthology.
Class: Cellular Processes > Cellular community - prokaryotes

Genes
* J4H86_10815: 3-deoxy-7-phosphoheptulonate synthase [K01626; EC 2.5.1.54]
* J4H86_13155: glutamate decarboxylase [K01580; EC 4.1.1.15]
* J4H86_03250: ABC transporter substrate-binding protein [K01999]
* J4H86_04555: ABC transporter substrate-binding protein [K01999]
* J4H86_08460: ABC transporter substrate-binding protein [K01999]
* J4H86_13245: ABC transporter substrate-binding protein [K01999]
* J4H86_03265: branched-chain amino acid ABC transporter permease [K01997]
* J4H86_04585: branched-chain amino acid ABC transporter permease [K01997]
* J4H86_08455: branched-chain amino acid ABC transporter permease [K01997]
* J4H86_13235: branched-chain amino acid ABC transporter permease [K01997]
* J4H86_03270: branched-chain amino acid ABC transporter permease [K01998]
* J4H86_04580: branched-chain amino acid ABC transporter permease [K01998]
* J4H86_08450: branched-chain amino acid ABC transporter ATP-binding protein/permease [K01995, K01998]
* J4H86_13240: branched-chain amino acid ABC transporter permease [K01998]
* J4H86_03255: ABC transporter ATP-binding protein [K01995]
* J4H86_04575: ABC transporter ATP-binding protein [K01995]
* J4H86_13250: ABC transporter ATP-binding protein [K01995]
* J4H86_03260: ABC transporter ATP-binding protein [K01996]
* J4H86_04570: ABC transporter ATP-binding protein [K01996]
* J4H86_08445: ABC transporter ATP-binding protein [K01996]
* J4H86_05460: long-chain fatty acid--CoA ligase [K01897; EC 6.2.1.3]
* J4H86_15645: Crp/Fnr family transcriptional regulator [K10914]
* J4H86_07190: GTP cyclohydrolase II [K01497; EC 3.5.4.25]
* J4H86_14805: DMT family transporter [K09936]
* J4H86_09505: ABC transporter substrate-binding protein [K15580]
* J4H86_09510: ABC transporter permease [K15581]
* J4H86_09515: ABC transporter permease [K15582]
* J4H86_06795: ABC transporter ATP-binding protein [K15583]
* J4H86_09520: ABC transporter ATP-binding protein [K15583]
* J4H86_09525: dipeptide ABC transporter ATP-binding protein [K10823]
* J4H86_02780: ABC transporter substrate-binding protein [K02035]
* J4H86_06810: ABC transporter substrate-binding protein [K02035]
* J4H86_09205: ABC transporter substrate-binding protein [K02035]
* J4H86_18460: ABC transporter substrate-binding protein [K02035]
* J4H86_22050: hypothetical protein [K02035]
* J4H86_23450: ABC transporter substrate-binding protein [K02035]
* J4H86_02785: ABC transporter permease [K02033]
* J4H86_06805: ABC transporter permease [K02033]
* J4H86_09200: ABC transporter permease [K02033]
* J4H86_14450: ABC transporter permease [K02033]
* J4H86_18440: ABC transporter permease [K02033]
* J4H86_22045: ABC transporter permease [K02033]
* J4H86_23455: ABC transporter permease [K02033]
* J4H86_02790: ABC transporter permease [K02034]
* J4H86_06800: ABC transporter permease [K02034]
* J4H86_09195: ABC transporter permease [K02034]
* J4H86_18445: ABC transporter permease [K02034]
* J4H86_22040: ABC transporter permease [K02034]
* J4H86_23460: ABC transporter permease [K02034]
* J4H86_02795: ABC transporter ATP-binding protein [K02031]
* J4H86_09190: ABC transporter ATP-binding protein [K02031]
* J4H86_18450: ABC transporter ATP-binding protein [K02031]
* J4H86_22035: ABC transporter ATP-binding protein [K02031]
* J4H86_18455: ATP-binding cassette domain-containing protein [K02032]
* J4H86_23470: ATP-binding cassette domain-containing protein [K02032]
* J4H86_16340: membrane protein insertase YidC [K03217]
* yidC (J4H86_16485): membrane protein insertase YidC [K03217]
* secD (J4H86_21670): protein translocase subunit SecD [K12257]
* secE (J4H86_19565): preprotein translocase subunit SecE [K03073]
* secG (J4H86_26065): preprotein translocase subunit SecG [K03075]
* secY (J4H86_19745): preprotein translocase subunit SecY [K03076]
* yajC (J4H86_25605): preprotein translocase subunit YajC [K03210]
* secA2 (J4H86_08165): accessory Sec system translocase SecA2 [K03070; EC 7.4.2.8]
* secA (J4H86_12140): preprotein translocase subunit SecA [K03070; EC 7.4.2.8]
* ftsY (J4H86_23310): signal recognition particle-docking protein FtsY [K03110]
* ffh (J4H86_23325): signal recognition particle protein [K03106; EC 3.6.5.4]
* J4H86_06475: lanthionine synthetase C family protein [K20484; EC 3.13.2.4]
* J4H86_13325: ATP-binding cassette domain-containing protein [K20490]
* J4H86_13330: hypothetical protein [K20491]
